Organism: Homo sapiens
Modification: phosphorylation
Evidence: text mining, prediction, high-throughput screens or automatic expansion of pathway diagrams; not curated as such by hand; the effect may be indirect

Proteins and sites reported downstream:
NCOR2: Ser2452 [Sparser; PMID 23041317]

Upstream protein: CASP1
Protein name: Caspase-1